A KEGG organism pathway
Organism: Parvibaculum lavamentivorans (Prokaryotes > Bacteria > Alphaproteobacteria > Parvibaculum)
Genes are placed on KEGG's reference pathway by orthology. The organism may not use every step.

[Reaction sequence 1]
1. 5-Phospho-alpha-D-ribose 1-diphosphate <=> 1-(5-Phospho-D-ribosyl)-ATP. 1-(5-Phospho-D-ribosyl)-ATP + Diphosphate <=> ATP + 5-Phospho-alpha-D-ribose 1-diphosphate (R01071, EC 2.4.2.17). Catalysed by ATP phosphoribosyltransferase: Plav_0600; ATP phosphoribosyltransferase regulatory subunit: Plav_0599.
2. 1-(5-Phospho-D-ribosyl)-ATP => Phosphoribosyl-AMP. 1-(5-Phospho-D-ribosyl)-ATP + H2O <=> Phosphoribosyl-AMP + Diphosphate (R04035, EC 3.6.1.31). Catalysed by phosphoribosyl-ATP pyrophosphohydrolase: Plav_1230.
3. Phosphoribosyl-AMP => 5-(5-Phospho-D-ribosylaminoformimino)-1-(5-phosphoribosyl)-imidazole-4-carboxamide. Phosphoribosyl-AMP + H2O <=> 5-(5-Phospho-D-ribosylaminoformimino)-1-(5-phosphoribosyl)-imidazole-4-carboxamide (R04037, EC 3.5.4.19). Catalysed by phosphoribosyl-AMP cyclohydrolase: Plav_2663.
4. 5-(5-Phospho-D-ribosylaminoformimino)-1-(5-phosphoribosyl)-imidazole-4-carboxamide <=> N-(5'-Phospho-D-1'-ribulosylformimino)-5-amino-1-(5''-phospho-D-ribosyl)-4-imidazolecarboxamide (R04640, EC 5.3.1.16). Catalysed by phosphoribosylformimino-5-aminoimidazole carboxamide ribotide isomerase: Plav_1234.
5. N-(5'-Phospho-D-1'-ribulosylformimino)-5-amino-1-(5''-phospho-D-ribosyl)-4-imidazolecarboxamide => D-erythro-1-(Imidazol-4-yl)glycerol 3-phosphate. N-(5'-Phospho-D-1'-ribulosylformimino)-5-amino-1-(5''-phospho-D-ribosyl)-4-imidazolecarboxamide + L-Glutamine <=> D-erythro-1-(Imidazol-4-yl)glycerol 3-phosphate + 1-(5'-Phosphoribosyl)-5-amino-4-imidazolecarboxamide + L-Glutamate (R04558, EC 4.3.2.10). Catalysed by imidazole glycerol-phosphate synthase subunit HisF: Plav_1233; imidazole glycerol-phosphate synthase subunit HisH: Plav_1235.
6. D-erythro-1-(Imidazol-4-yl)glycerol 3-phosphate => 3-(Imidazol-4-yl)-2-oxopropyl phosphate. D-erythro-1-(Imidazol-4-yl)glycerol 3-phosphate <=> 3-(Imidazol-4-yl)-2-oxopropyl phosphate + H2O (R03457, EC 4.2.1.19). Catalysed by imidazoleglycerol-phosphate dehydratase: Plav_1237.
7. 3-(Imidazol-4-yl)-2-oxopropyl phosphate <=> L-Histidinol phosphate. L-Histidinol phosphate + 2-Oxoglutarate <=> 3-(Imidazol-4-yl)-2-oxopropyl phosphate + L-Glutamate (R03243, EC 2.6.1.9). Catalysed by histidinol-phosphate aminotransferase: Plav_1583.
8. L-Histidinol phosphate => L-Histidinol. L-Histidinol phosphate + H2O <=> L-Histidinol + Orthophosphate (R03013, EC 3.1.3.15). Catalysed by histidinol-phosphatase: Plav_1982.
9. L-Histidinol => L-Histidinal. L-Histidinol + NAD+ <=> L-Histidinal + NADH + H+ (R03012, EC 1.1.1.23). Catalysed by histidinol dehydrogenase: Plav_0521.
10. L-Histidinal => L-Histidine. L-Histidinal + H2O + NAD+ <=> L-Histidine + NADH + H+ (R01163, EC 1.1.1.23). Catalysed by histidinol dehydrogenase: Plav_0521.

[Further reactions]
L-Histidine => Urocanate. L-Histidine <=> Urocanate + Ammonia (R01168, EC 4.3.1.3). Catalysed by histidine ammonia-lyase: Plav_1493.
L-Histidine => Hercynine. L-Histidine + 3 S-Adenosyl-L-methionine + H+ <=> Hercynine + 3 S-Adenosyl-L-homocysteine (R01169, EC 2.1.1.44). Catalysed by L-histidine Nalpha-methyltransferase: Plav_2197.
Imidazole-4-acetaldehyde => Imidazole-4-acetate. Imidazole-4-acetaldehyde + NAD+ + H2O <=> Imidazole-4-acetate + NADH + H+ (R04065, EC 1.2.1.3). Catalysed by aldehyde dehydrogenase (NAD+): Plav_0166, Plav_1859.
N-Methylhistamine => Methylimidazole acetaldehyde. N-Methylhistamine + H2O + Oxygen <=> Methylimidazole acetaldehyde + Ammonia + Hydrogen peroxide (R04674, EC 1.4.3.4). Catalysed by monoamine oxidase: Plav_2453.

The pathway described above: Histidine metabolism - Parvibaculum lavamentivorans
KEGG pathway pla00340
Class: Metabolism > Amino acid metabolism

[Modules complete in this genome]
Histidine biosynthesis, PRPP => histidine (M00026)
